MapMan bin: Cell cycle organisation > mitosis and meiosis > meiotic recombination > meiotic crossover > FIGL1-FLIP meiotic crossover regulator complex > ATPase component FIGL1
Species: Fragaria vesca
Database: MapMan bin assignment (PLAZA 5.0)
Identifier: 13.3.5.5.5.1
Parent bin: Cell cycle organisation > mitosis and meiosis > meiotic recombination > meiotic crossover > FIGL1-FLIP meiotic crossover regulator complex

Genes assigned to this bin (1):
- FvH4_6g53320
